Organism: Ascodesmis nigricans. Proteins placed by automatic annotation (unreviewed entries).

Sub-pathway: XMP from IMP
Step 1 of 1: IMP dehydrogenase (EC 1.1.1.205). Genes: EX30DRAFT_302326 (A0A4S2N3S3)
  IMP + NAD(+) + H2O = XMP + NADH + H(+) [RHEA:11708]

Pathway: XMP biosynthesis via de novo pathway (purine metabolism) in Ascodesmis nigricans.
